Organism: Bradyrhizobium australiense. Proteins placed by automatic annotation (unreviewed entries).

Sub-pathway: GMP from guanine
Step 1 of 1: hypoxanthine phosphoribosyltransferase (EC 2.4.2.8); xanthine phosphoribosyltransferase (EC 2.4.2.22). Genes: gpt (HCN58_04570, A0A7Y4GP41)
  GMP + diphosphate = guanine + 5-phospho-alpha-D-ribose 1-diphosphate [RHEA:25424]
  IMP + diphosphate = hypoxanthine + 5-phospho-alpha-D-ribose 1-diphosphate [RHEA:17973]
  XMP + diphosphate = xanthine + 5-phospho-alpha-D-ribose 1-diphosphate [RHEA:10800]

Pathway: GMP biosynthesis via salvage pathway (purine metabolism) in Bradyrhizobium australiense.
